Pathway: Terpenoid backbone biosynthesis - Delphinapterus leucas (beluga whale)
KEGG pathway dle00900
Organism: Delphinapterus leucas (beluga whale) (Eukaryotes > Animals > Mammals > Artiodactyla)
Projected from a reference pathway through KEGG orthologs, so not all of it need apply to this organism.
Class: Metabolism > Metabolism of terpenoids and polyketides

Terpenoids, also known as isoprenoids, are a large class of natural products consisting of isoprene (C5) units. There are two biosynthetic pathways, the mevalonate pathway and the non-mevalonate pathway or the MEP/DOXP pathway, for the terpenoid building blocks: isopentenyl diphosphate (IPP) and dimethylallyl diphosphate (DMAPP). The action of prenyltransferases then generates higher-order building blocks: geranyl diphosphate (GPP), farsenyl diphosphate (FPP), and geranylgeranyl diphosphate (GGPP), which are the precursors of monoterpenoids (C10), sesquiterpenoids (C15), and diterpenoids (C20), respectively. Condensation of these building blocks gives rise to the precursors of sterols (C30) and carotenoids (C40). The MEP/DOXP pathway is absent in higher animals and fungi, but in green plants the MEP/DOXP and mevalonate pathways co-exist in separate cellular compartments. The MEP/DOXP pathway, operating in the plastids, is responsible for the formation of essential oil monoterpenes and linalyl acetate, some sesquiterpenes, diterpenes, and carotenoids and phytol. The mevalonate pathway, operating in the cytosol, gives rise to triterpenes, sterols, and most sesquiterpenes.

C5 isoprenoid biosynthesis, mevalonate pathway (module M00095, complete in this genome)
(1) Acetyl-CoA <=> Acetoacetyl-CoA. 2 Acetyl-CoA <=> CoA + Acetoacetyl-CoA (R00238, EC 2.3.1.9). Catalysed by acetyl-CoA C-acetyltransferase: ACAT2 (111167584), ACAT1 (111168074).
(2) Acetoacetyl-CoA + Acetyl-CoA => (S)-3-Hydroxy-3-methylglutaryl-CoA. (S)-3-Hydroxy-3-methylglutaryl-CoA + CoA <=> Acetyl-CoA + H2O + Acetoacetyl-CoA (R01978, EC 2.3.3.10). Catalysed by hydroxymethylglutaryl-CoA synthase: HMGCS2 (111179877), HMGCS1 (111186939).
(3) (S)-3-Hydroxy-3-methylglutaryl-CoA => (R)-Mevalonate. (R)-Mevalonate + CoA + 2 NADP+ <=> (S)-3-Hydroxy-3-methylglutaryl-CoA + 2 NADPH + 2 H+ (R02082, EC 1.1.1.34). Catalysed by hydroxymethylglutaryl-CoA reductase (NADPH): HMGCR (111185263).
(4) (R)-Mevalonate => (R)-5-Phosphomevalonate. ATP + (R)-Mevalonate <=> ADP + (R)-5-Phosphomevalonate (R02245, EC 2.7.1.36). Catalysed by mevalonate kinase: MVK (111162690).
(5) (R)-5-Phosphomevalonate => (R)-5-Diphosphomevalonate. ATP + (R)-5-Phosphomevalonate <=> ADP + (R)-5-Diphosphomevalonate (R03245, EC 2.7.4.2). Catalysed by phosphomevalonate kinase: PMVK (111167105).
(6) (R)-5-Diphosphomevalonate => Isopentenyl diphosphate. ATP + (R)-5-Diphosphomevalonate <=> ADP + Orthophosphate + Isopentenyl diphosphate + CO2 (R01121, EC 4.1.1.33). Catalysed by diphosphomevalonate decarboxylase: MVD (111179400).
(7) Isopentenyl diphosphate <=> Dimethylallyl diphosphate (R01123, EC 5.3.3.2). Catalysed by isopentenyl-diphosphate Delta-isomerase: IDI1 (111164683).

C10-C20 isoprenoid biosynthesis, non-plant eukaryotes (module M00367, complete in this genome)
(1) Dimethylallyl diphosphate + Isopentenyl diphosphate => Geranyl diphosphate. Dimethylallyl diphosphate + Isopentenyl diphosphate <=> Diphosphate + Geranyl diphosphate (R01658, EC 2.5.1.1). Catalysed by farnesyl diphosphate synthase: FDPS (111167172); geranylgeranyl diphosphate synthase, type III: GGPS1 (111163940), 111165604.
(2) Geranyl diphosphate + Isopentenyl diphosphate => trans,trans-Farnesyl diphosphate. Geranyl diphosphate + Isopentenyl diphosphate <=> Diphosphate + trans,trans-Farnesyl diphosphate (R02003, EC 2.5.1.10). Catalysed by farnesyl diphosphate synthase: FDPS; geranylgeranyl diphosphate synthase, type III: GGPS1, 111165604.
(3) trans,trans-Farnesyl diphosphate + Isopentenyl diphosphate => Geranylgeranyl diphosphate. trans,trans-Farnesyl diphosphate + Isopentenyl diphosphate <=> Diphosphate + Geranylgeranyl diphosphate (R02061, EC 2.5.1.29). Catalysed by geranylgeranyl diphosphate synthase, type III: GGPS1, 111165604.

Further reactions
trans,trans-Farnesyl diphosphate => ditrans,polycis-Polyprenyl diphosphate. trans,trans-Farnesyl diphosphate + n Isopentenyl diphosphate <=> ditrans,polycis-Polyprenyl diphosphate + n Diphosphate (R05556, EC 2.5.1.87). Catalysed by ditrans,polycis-polyprenyl diphosphate synthase: DHDDS (111163358); dehydrodolichyl diphosphate syntase complex subunit NUS1: NUS1 (111164997).
trans,trans-Farnesyl diphosphate => all-trans-Decaprenyl diphosphate. trans,trans-Farnesyl diphosphate + 7 Isopentenyl diphosphate <=> all-trans-Decaprenyl diphosphate + 7 Diphosphate (R09249, EC 2.5.1.91). Catalysed by decaprenyl-diphosphate synthase subunit 1: PDSS1 (111178024); decaprenyl-diphosphate synthase subunit 2: PDSS2 (111164196).
trans,trans-Farnesyl diphosphate => S-Farnesyl protein. trans,trans-Farnesyl diphosphate + Protein-cysteine <=> S-Farnesyl protein + Diphosphate (R09844, EC 2.5.1.58). Catalysed by protein farnesyltransferase subunit beta: FNTB (111173060); protein farnesyltransferase/geranylgeranyltransferase type-1 subunit alpha: FNTA (111173563).
S-Farnesyl protein => Protein C-terminal S-farnesyl-L-cysteine. S-Farnesyl protein + H2O <=> Protein C-terminal S-farnesyl-L-cysteine + Peptide (R09845, EC 3.4.24.84). Catalysed by STE24 endopeptidase: ZMPSTE24 (111175646); intramembrane prenyl-peptidase: RCE1 (111183692).
Protein C-terminal S-farnesyl-L-cysteine => Protein C-terminal S-farnesyl-L-cysteine methyl ester. S-Adenosyl-L-methionine + Protein C-terminal S-farnesyl-L-cysteine <=> S-Adenosyl-L-homocysteine + Protein C-terminal S-farnesyl-L-cysteine methyl ester (R04496, EC 2.1.1.100). Catalysed by protein-S-isoprenylcysteine O-methyltransferase: ICMT (111187160).
Farnesylcysteine => 2-trans,6-trans-Farnesal. Farnesylcysteine + Oxygen + H2O <=> 2-trans,6-trans-Farnesal + L-Cysteine + Hydrogen peroxide (R09562, EC 1.8.3.5, 1.8.3.6). Catalysed by prenylcysteine oxidase / farnesylcysteine lyase: PCYOX1 (111167878).

Modules complete in this genome
C10-C20 isoprenoid biosynthesis, non-plant eukaryotes (M00367)
C5 isoprenoid biosynthesis, mevalonate pathway (M00095)
